Target: Map4k2
Organism: Rattus norvegicus (translated from human by orthology)
Evidence: text mining, prediction, high-throughput screens or automatic expansion of pathway diagrams; not curated as such by hand
Identifier: D3ZXB1

Text-mined or predicted regulation:
Transcription factors without a cited paper, each regulates transcription of Map4k2: A0A0G2JSI8, A6HC66, Pax6 [RegNetwork, TRED, DoRothEA confidence D]; A0A8I5ZMQ8, Egr1, Hnf4a, Zfp263 [PAZAR, DoRothEA confidence D]; Ep300 [ENCODE-distal]